Anthocyanin biosynthesis (delphinidin 3-O-glucoside)

Organism: Vigna unguiculata
Source: Plant Reactome R-VUN-1119514; GO: anthocyanin-containing compound metabolic process (GO:0046283)

Inferred computationally, by protein orthology, from the curated rice pathway; names of forms and residue numbers follow that pathway's proteins.

Part of: Secondary metabolism

Steps:

(1) leucodelphinidin+O2+alpha-ketoglutarate->delphinidin+H2O+CO2+succinate
Reaction: leucodelphinidin + O2 + 2OG => delphinidin + H2O + CO2 + SUCCA
Takes place in: cytosol
Enzyme or catalyst: Vigun02g171400.v1.2, dioxygenase activity
Where:
  leucodelphinidin = flavan-3,3',4,4',5,5',7-heptol
  2OG = 2-oxoglutarate(2-)
  SUCCA = succinate(2-)

Participating genes (1): Vigun02g171400.v1.2